Organism: Brachypodium distachyon
Source: MapMan bin assignment (PLAZA 5.0)

Genes assigned to this bin (1):
- LOC100822707 (nodulation-signaling pathway 1 protein)

MapMan bin: External stimuli response > symbiont > symbiosis signalling pathway > NSP1-NSP2 nodulation initiation complex > component NSP1
Identifier: 26.10.1.6.1
Parent bin: External stimuli response > symbiont > symbiosis signalling pathway > NSP1-NSP2 nodulation initiation complex
